Agfg2
Organism: Rattus norvegicus (translated from human by orthology)
Identifier: A0A0G2K7G2

Regulation collected from pathway and interaction resources:
A0A0G2JSI8 regulates transcription of Agfg2 [HTRIdb; PMID 20610535]
Binding partners, no direction known: Eps15 [HPRD, LMPID; PMID 9303539]